Hypericibacter-adhaerens (paromita98/RECONSTRUCTION-OF-GENOME-SCALE-METABOLIC-MODEL): adlupulone and adhumulone biosynthesis
Organism: Hypericibacter adhaerens
3 reactions and 3 genes.

1. Acetate:CoA ligase (AMP-forming) (rxn00175_c0), EC 6.2.1.1
   ATP + CoA + Acetate => PPi + H+ + AMP + Acetyl-CoA  (cytosol)
   Genes: NZ_CP042582_1_4419776_4417920 or NZ_CP042582_1_5473348_5471387 or NZ_CP042582_1_5735151_5733220

2. ATP:acetate adenylyltransferase (rxn00226_c0), EC 6.2.1.1
   ATP + Acetate => PPi + Acetyl adenylate  (cytosol)
   Genes: NZ_CP042582_1_4419776_4417920 or NZ_CP042582_1_5473348_5471387 or NZ_CP042582_1_5735151_5733220

3. acetyl adenylate:CoA acetyltransferase (rxn00176_c0), EC 6.2.1.1
   CoA + Acetyl adenylate => H+ + AMP + Acetyl-CoA  (cytosol)
   Genes: NZ_CP042582_1_4419776_4417920 or NZ_CP042582_1_5473348_5471387 or NZ_CP042582_1_5735151_5733220

Genes: NZ_CP042582_1_4419776_4417920, NZ_CP042582_1_5473348_5471387, NZ_CP042582_1_5735151_5733220